Threonine and Lysine Metabolism in Rummeliibacillus stabekisii PP9
Subsystem of EMBL GEMs Rummeliibacillus stabekisii PP9, a genome-scale metabolic model of Rummeliibacillus stabekisii PP9. It holds 13 reactions and 14 genes.
The model file names no subsystems; reactions are grouped by the subsystem or pathway that their identifiers have in BiGG, VMH, KEGG or MetaCyc, so a group may be only a fragment of its pathway.

1. Aspartate kinase (ASPK), EC 2.7.2.4
   L-Aspartate + ATP <-> 4-Phospho-L-aspartate + ADP  (cytosol)
   Genes: WP_066785131.1 or WP_066788329.1

2. Aspartate-semialdehyde dehydrogenase (ASAD), EC 1.2.1.11
   L-Aspartate 4-semialdehyde + NADP+ + Phosphate <-> 4-Phospho-L-aspartate + H+ + NADPH  (cytosol)
   Genes: WP_066785760.1

3. Homoserine dehydrogenase (NADPH) (HSDy), EC 1.1.1.3
   L-Homoserine + NADP+ <-> L-Aspartate 4-semialdehyde + H+ + NADPH  (cytosol)
   Genes: WP_066791479.1

4. Dihydrodipicolinate synthase (DHDPS)
   L-Aspartate 4-semialdehyde + Pyruvate -> 2,3-Dihydrodipicolinate + H+ + 2 H2O  (cytosol)
   Genes: WP_066789839.1

5. Dihydrodipicolinate reductase (NADPH) (DHDPRy), EC 1.3.1.26
   2,3-Dihydrodipicolinate + H+ + NADPH -> NADP+ + 2,3,4,5-Tetrahydrodipicolinate  (cytosol)
   Genes: WP_066791848.1

6. Tetrahydrodipicolinate succinylase (THDPS), EC 2.3.1.117
   H2O + Succinyl-CoA + 2,3,4,5-Tetrahydrodipicolinate -> CoA + N-Succinyl-2-L-amino-6-oxoheptanedioate  (cytosol)
   Genes: WP_066789510.1

7. Succinyldiaminopimelate transaminase (SDPTA), EC 2.6.1.17
   2-Oxoglutarate + N-Succinyl-LL-2,6-diaminoheptanedioate <-> L-Glutamate + N-Succinyl-2-L-amino-6-oxoheptanedioate  (cytosol)
   Genes: WP_066787361.1

8. Homoserine kinase (HSK), EC 2.7.1.39
   ATP + L-Homoserine -> ADP + H+ + O-Phospho-L-homoserine  (cytosol)
   Genes: WP_066790355.1

9. Threonine synthase (THRS), EC 4.2.3.1
   H2O + O-Phospho-L-homoserine -> Phosphate + L-Threonine  (cytosol)
   Genes: WP_084247028.1

10. Succinyl-diaminopimelate desuccinylase (SDPDS), EC 3.5.1.18
   H2O + N-Succinyl-LL-2,6-diaminoheptanedioate -> LL-2,6-Diaminoheptanedioate + Succinate  (cytosol)
   Genes: WP_066789030.1

11. Diaminopimelate epimerase (DAPE), EC 5.1.1.7
   LL-2,6-Diaminoheptanedioate <-> Meso-2,6-Diaminoheptanedioate  (cytosol)
   Genes: WP_066787916.1

12. Diaminopimelate decarboxylase (DAPDC), EC 4.1.1.20
   Meso-2,6-Diaminoheptanedioate + H+ -> CO2 + L-Lysine  (cytosol)
   Genes: WP_066785935.1

13. Lysine decarboxylase (LYSDC), EC 4.1.1.18
   H+ + L-Lysine -> 1,5-Diaminopentane + CO2  (cytosol)
   Genes: WP_066787047.1

Genes: WP_066785760.1, WP_066785131.1, WP_066788329.1, WP_066785935.1, WP_066787916.1, WP_066791848.1, WP_066789839.1, WP_066791479.1, WP_066790355.1, WP_066787047.1, WP_066789030.1, WP_066787361.1, WP_066789510.1, WP_084247028.1